Organism: Oryza sativa Japonica Group
Source: MapMan bin assignment (MapMan store resource 541)

Genes assigned to this bin (3):
- LOC9270664 (mediator of RNA polymerase II transcription subunit 33A)
- LOC4344305 (mediator of RNA polymerase II transcription subunit 33A)
- LOC4342710 (mediator of RNA polymerase II transcription subunit 33A)

MapMan bin: RNA biosynthesis > RNA polymerase II-dependent transcription > transcription co-activation > MEDIATOR complex > tail module > component MED5/MED24/MED33
Identifier: 15.3.4.4.3.3
Parent bin: RNA biosynthesis > RNA polymerase II-dependent transcription > transcription co-activation > MEDIATOR complex > tail module
